Organism: Callithrix jacchus

Ligands in cell-cell communication lists:
- CADM3: listed by ConnectomeDB2025; inferred from the human pair; PMID 15741237
- [this receptor]: listed by ConnectomeDB2025; inferred from the human pair; PMID 12011057
- NECTIN3: listed by ConnectomeDB2025; inferred from the human pair; PMID 11544254, 12011057
- NECTIN4: listed by ConnectomeDB2025; inferred from the human pair; PMID 11544254, 12011057

Receptor: NECTIN1